Organism: Astatotilapia calliptera. Proteins placed by automatic annotation (unreviewed entries).

Sub-pathway: N-acetyl-alpha-D-glucosamine 1-phosphate from alpha-D-glucosamine 6-phosphate (route I)
Step 1 of 2: glucosamine-phosphate N-acetyltransferase (EC 2.3.1.4). Genes: GNPNAT1 (A0A3P8PP50)
  D-glucosamine 6-phosphate + acetyl-CoA = N-acetyl-D-glucosamine 6-phosphate + CoA + H(+) [RHEA:10292]
Step 2 of 2: phosphoacetylglucosamine mutase (EC 5.4.2.3). Genes: PGM3 (A0A3P8P3X6)
  N-acetyl-alpha-D-glucosamine 1-phosphate = N-acetyl-D-glucosamine 6-phosphate [RHEA:23804]

Sub-pathway: alpha-D-glucosamine 6-phosphate from D-fructose 6-phosphate
Step 1 of 1: glutamine--fructose-6-phosphate transaminase (isomerizing) (EC 2.6.1.16). Genes: GFPT2 (A0A3P8P4Y3), GFPT1 (A0A3P8P8V1)
  D-fructose 6-phosphate + L-glutamine = D-glucosamine 6-phosphate + L-glutamate [RHEA:13237]

Pathway: UDP-N-acetyl-alpha-D-glucosamine biosynthesis (nucleotide-sugar biosynthesis) in Astatotilapia calliptera.
